Prephenate biosynthesis in Paenibacillus albus

Class: Metabolic intermediate biosynthesis. Proteins placed by automatic annotation (unreviewed entries).

Sub-pathway: prephenate from chorismate
Step 1 of 1: chorismate mutase (EC 5.4.99.5). Genes: aroH (EJC50_14455, A0A3S9A4T2)
  chorismate = prephenate [RHEA:13897]
